Corynebacterium-Pseudopelargi (paromita98/RECONSTRUCTION-OF-GENOME-SCALE-METABOLIC-MODEL): L-tryptophan degradation VI (via tryptamine)
Organism: Corynebacterium pseudopelargi
19 reactions and 1 gene.

- H2O + O2 + Tryptamine -> H2O2 + NH3 + Indoleacetaldehyde in the cytosol. Tryptamine:oxygen oxidoreductase(deaminating)(flavin-containing) (EC 1.4.3.4, 1.4.3.9), encoded by NZ_CP033898_1_1730893_1732158. KEGG R02173; MetaNetX MNXR104952.
- H2O + O2 + Indoleacetaldehyde -> H+ + H2O2 + Indoleacetate in the cytosol. indole-3-acetaldehyde:oxygen oxidoreductase (EC 1.2.3.7), no gene assigned. KEGG R02681; MetaNetX MNXR107663.
- H2O + O2 + Tyramine -> H2O2 + NH3 + 4-Hydroxyphenylacetaldehyde in the cytosol. Tyramine:oxygen oxidoreductase(deaminating)(flavin-containing) (EC 1.4.3.4, 1.4.3.9), encoded by NZ_CP033898_1_1730893_1732158. KEGG R02382; MetaNetX MNXR104996.
- H2O + O2 + Aminoacetone -> H2O2 + NH3 + 2-Oxopropanal in the cytosol. Aminoacetone:oxygen oxidoreductase(deaminating)(flavin-containing) (EC 1.4.3.4, 1.4.3.9), encoded by NZ_CP033898_1_1730893_1732158. KEGG R02529; MetaNetX MNXR95149.
- H2O + O2 + Arterenol -> H2O2 + NH3 + 3,4-Dihydroxymandelaldehyde in the cytosol. 4-[(1R)-2-Amino-1-hydroxyethyl]-1,2-benzenediol:oxygen oxidoreductase(deaminating)(flavin-containing) (EC 1.4.3.4, 1.4.3.9), encoded by NZ_CP033898_1_1730893_1732158. KEGG R02532; MetaNetX MNXR94988.
- H2O + O2 + Phenethylamine -> H2O2 + NH3 + alpha-Tolualdehyde in the cytosol. Phenethylamine:oxygen oxidoreductase (deaminating) (EC 1.4.3.4, 1.4.3.9), encoded by NZ_CP033898_1_1730893_1732158. KEGG R02613; MetaNetX MNXR102461.
- H2O + O2 + Serotonin -> H2O2 + NH3 + 5-Hydroxyindoleacetaldehyde in the cytosol. 5-Hydroxytryptamine:oxygen oxidoreductase(deaminating)(flavin-containing) (EC 1.4.3.4, 1.4.3.9), encoded by NZ_CP033898_1_1730893_1732158. KEGG R02908; MetaNetX MNXR95082.
- H2O + O2 + L-Adrenaline -> H2O2 + Methanamine + 3,4-Dihydroxymandelaldehyde in the cytosol. 4-[(1R)-1-Hydroxy-2-(methylamino)ethyl]-1,2-benzenediol:oxygen oxidoreductase(deaminating)(flavin-containing) (EC 1.4.3.4, 1.4.3.9), encoded by NZ_CP033898_1_1730893_1732158. KEGG R02919; MetaNetX MNXR107825.
- H2O + O2 + N-Acetylputrescine -> H2O2 + NH3 + N4-Acetylaminobutanal in the cytosol. N-Acetylputrescine:oxygen oxidoreductase(deaminating)(flavin-containing) (EC 1.4.3.4, 1.4.3.9), encoded by NZ_CP033898_1_1730893_1732158. KEGG R04025; MetaNetX MNXR95900.
- H2O + O2 + Dopamine -> H2O2 + NH3 + Protocatechuatealdehyde in the cytosol. 4-(2-Aminoethyl)-1,2-benzenediol:oxygen oxidoreductase(deaminating)(flavin-containing) (EC 1.4.3.4, 1.4.3.9), encoded by NZ_CP033898_1_1730893_1732158. KEGG R04300; MetaNetX MNXR94989.
- H2O + O2 + 3-Methylhistamine -> H2O2 + NH3 + Methylimidazoleacetaldehyde in the cytosol. N-Methylhistamine:oxygen oxidoreductase (deaminating) (copper-containing) (EC 1.4.3.4, 1.4.3.9), encoded by NZ_CP033898_1_1730893_1732158. KEGG R04674; MetaNetX MNXR109037.
- H2O + O2 + 3-Methoxytyramine -> H2O2 + NH3 + 3-Methoxy-4-hydroxyphenylacetaldehyde in the cytosol. 3-Methoxytyramine:oxygen oxidoreductase (deaminating) (copper-containing) (EC 1.4.3.4, 1.4.3.9), encoded by NZ_CP033898_1_1730893_1732158. KEGG R04890; MetaNetX MNXR94931.
- H2O + O2 + L-Normetanephrine -> H2O2 + NH3 + 3-Methoxy-4-hydroxyphenylglycolaldehyde in the cytosol. L-Normetanephrine:oxygen oxidoreductase (deaminating) (copper-containing) (EC 1.4.3.4, 1.4.3.9), encoded by NZ_CP033898_1_1730893_1732158. KEGG R04893; MetaNetX MNXR109198.
- H2O + O2 + L-Metanephrine -> H2O2 + Methanamine + 3-Methoxy-4-hydroxyphenylglycolaldehyde in the cytosol. L-Metanephrine:oxygen oxidoreductase (deaminating) (flavin-containing) (EC 1.4.3.4, 1.4.3.9), encoded by NZ_CP033898_1_1730893_1732158. KEGG R04894; MetaNetX MNXR109199.
- O2 + 3-Hydroxykynurenamine -> H2O2 + NH3 + Quinoline-4,8-diol in the cytosol. 3-Hydroxykynurenamine:oxygen oxidoreductase(deaminating)(flavin-containing) (EC 1.4.3.4, 1.4.3.9), encoded by NZ_CP033898_1_1730893_1732158. KEGG R04907; MetaNetX MNXR94907.
- O2 + 5-Hydroxykynurenamine -> H2O2 + NH3 + Quinoline-4,6-diol in the cytosol. 5-Hydroxykynurenamine:oxygen oxidoreductase(deaminating)(flavin-containing) (EC 1.4.3.4, 1.4.3.9), encoded by NZ_CP033898_1_1730893_1732158.
- H2O + O2 + Didemethylcitalopram -> H2O2 + NH3 + Citalopram aldehyde in the cytosol. didemethylcitalopram:oxygen oxidoreductase(deaminating)(flavin-containing) (EC 1.4.3.4, 1.4.3.9), encoded by NZ_CP033898_1_1730893_1732158. KEGG R08348; MetaNetX MNXR97217.
- H2O + O2 + Citalopram -> H2O2 + Citalopram aldehyde + (CH3)2NH in the cytosol. Citalopram:oxygen oxidoreductase(deaminating)(flavin-containing) (EC 1.4.3.4, 1.4.3.9), encoded by NZ_CP033898_1_1730893_1732158. KEGG R08346; MetaNetX MNXR111897.
- H2O + O2 + Demethylcitalopram -> H2O2 + Methanamine + Citalopram aldehyde in the cytosol. Demethylcitalopram:oxygen oxidoreductase(deaminating)(flavin-containing) (EC 1.4.3.4, 1.4.3.9), encoded by NZ_CP033898_1_1730893_1732158. KEGG R08347; MetaNetX MNXR111898.